MapMan bin: Nutrient uptake > metal homeostasis > copper > regulation > copper homeostasis co-regulator (KIN17)
Species: Schrenkiella parvula
Database: MapMan bin assignment (PLAZA 5.0)
Identifier: 25.4.3.1.2
Parent bin: Nutrient uptake > metal homeostasis > copper > regulation

Genes assigned to this bin (1):
- Sp1g41070
